Pathway: Tight junction - Passer montanus (Eurasian tree sparrow)
KEGG pathway pmoa04530
Organism: Passer montanus (Eurasian tree sparrow) (Eukaryotes > Animals > Birds > Passeriformes)
Genes are placed on KEGG's reference pathway by orthology. The organism may not use every step.
Class: Cellular Processes > Cellular community - eukaryotes

Tight junctions (TJs) are essential for establishing a selectively permeable barrier to diffusion through the paracellular space between neighboring cells. TJs are composed of at least three types of transmembrane protein -occludin, claudin and junctional adhesion molecules (JAMs)- and a cytoplasmic 'plaque' consisting of many different proteins that form large complexes. These are proposed to be involved in junction assembly, barrier regulation, cell polarity, gene transcription, and other pathways.

Interactions and regulation (reference wiring, genes placed by orthology):
- CLDN18 group (CLDN18, CLDN23, CLDN19, CLDN20, CLDN12, CLDN11, CLDN16, CLDN1, CLDN34, CLDN5, CLDN14, CLDN10, CLDN2, CLDN3, 120496513 [CLDN], 120497999 [CLDN], 120499000 [CLDN], 120508476 [CLDN], 120511205 [CLDN], 120513437 [CLDN], 120513438 [CLDN]) binds CLDN18 group.
- OCLN binds OCLN.
- F11R/JAM2/JAM3 binds F11R/JAM2/JAM3.
- F11R binds F11R.

Genes:
- CLDN18 (120496474): claudin-18 isoform X1 [K06087]
- 120496513: claudin-17-like [K06087]
- CLDN23 (120497962): claudin-23 [K06087]
- 120497999: claudin-22-like [K06087]
- CLDN19 (120498983): claudin-19 [K06087]
- 120499000: claudin-16-like isoform X1 [K06087]
- CLDN20 (120501413): claudin-20 [K06087]
- CLDN12 (120502761): claudin-12 [K06087]
- CLDN11 (120504247): claudin-11 [K06087]
- CLDN16 (120504311): claudin-16 [K06087]
- CLDN1 (120504359): claudin-1 [K06087]
- CLDN34 (120504747): claudin-34 [K06087]
- 120508476: putative claudin-24 [K06087]
- CLDN5 (120509623): claudin-5 [K06087]
- 120511205: claudin-19-like isoform X1 [K06087]
- CLDN14 (120511869): claudin-14 [K06087]
- CLDN10 (120512302): claudin-10 isoform X1 [K06087]
- CLDN2 (120512609): claudin-2 [K06087]
- 120513437: claudin-4-like isoform X1 [K06087]
- 120513438: claudin-3-like [K06087]
- CLDN3 (120513470): claudin-3 [K06087]
- OCLN (120495702): LOW QUALITY PROTEIN: occludin [K06088]
- F11R (120505223): junctional adhesion molecule [K06089]
- JAM2 (120500568): junctional adhesion molecule [K06735]
- JAM3 (120508307): junctional adhesion molecule [K06785]
